L-rhamnose degradation in Fuscibacter oryzae

Class: Carbohydrate degradation. Proteins placed by automatic annotation (unreviewed entries).

Sub-pathway: glycerone phosphate from L-rhamnose
Step 1 of 3: L-rhamnose isomerase (EC 5.3.1.14). Genes: rhaA (JI744_12695, A0A8J7MPW7)
  L-rhamnopyranose = L-rhamnulose [RHEA:23160]
